Arginine and proline metabolism in Halomonas cupida DSM 4740
Subsystem of EMBL GEMs Halomonas cupida DSM 4740, a genome-scale metabolic model of Halomonas cupida DSM 4740. It holds 36 reactions and 41 genes.
The model file names no subsystems; reactions are grouped by the subsystem or pathway that their identifiers have in BiGG, VMH, KEGG or MetaCyc, so a group may be only a fragment of its pathway.

1. Acetylornithine deacetylase, EC 3.5.1.16
   N2-Acetyl-L-ornithine + H2O -> Acetate + Ornithine  (cytosol)
   Genes: WP_073433930.1

2. Ornithine carbamoyltransferase, EC 2.1.3.3
   Carbamoyl phosphate + Ornithine <-> L-Citrulline + H+ + Phosphate  (cytosol)
   Genes: WP_073436167.1

3. Argininosuccinate synthase, EC 6.3.4.5
   L-Aspartate + ATP + L-Citrulline -> AMP + N(omega)-(L-Arginino)succinate + H+ + Diphosphate  (cytosol)
   Genes: WP_073436171.1

4. Argininosuccinate lyase, EC 4.3.2.1
   N(omega)-(L-Arginino)succinate <-> L-Arginine + Fumarate  (cytosol)
   Genes: WP_073436650.1

5. Arginine decarboxylase, EC 4.1.1.19
   L-Arginine + H+ -> Agmatine + CO2  (cytosol)
   Genes: WP_073434408.1

6. L Arginine pyruvate transaminase, EC 2.6.1.84
   L-Arginine + Pyruvate <-> L-Alanine + 2-Oxoarginine  (cytosol)
   Genes: WP_073436158.1

7. Oxoarginine decarboxylase, EC 4.1.1.75
   H+ + 2-Oxoarginine -> CO2 + 4-Guanidinobutanal  (cytosol)
   Genes: WP_073436441.1

8. 4 Guanidinobutanoate, EC 1.2.1.54
   H2O + NAD+ + 4-Guanidinobutanal -> 2 H+ + NADH + 4 Guanidinobutanoate  (cytosol)
   Genes: WP_073435757.1

9. 4-Guanidinobutanoate amidinohydrolase, EC 3.5.3.7
   H2O + 4 Guanidinobutanoate -> 4-Aminobutanoate + Urea  (cytosol)
   Genes: WP_073436443.1

10. 4-aminobutyrate transaminase, EC 2.6.1.19
   4-Aminobutanoate + 2-Oxoglutarate -> L-Glutamate + Succinic semialdehyde  (cytosol)
   Genes: WP_073432993.1 or WP_073433716.1

11. N-acetylglutamate synthase, EC 2.3.1.1
   Acetyl-CoA + L-Glutamate -> N-Acetyl-L-glutamate + CoA + H+  (cytosol)
   Genes: WP_073433277.1 or WP_073435601.1

12. Acetylglutamate kinase, EC 2.7.2.8
   N-Acetyl-L-glutamate + ATP -> N-Acetyl-L-glutamyl 5-phosphate + ADP  (cytosol)
   Genes: WP_073437012.1

13. N-acetyl-g-glutamyl-phosphate reductase, EC 1.2.1.38
   N-Acetyl-L-glutamate 5-semialdehyde + NADP+ + Phosphate <-> N-Acetyl-L-glutamyl 5-phosphate + H+ + NADPH  (cytosol)
   Genes: WP_073435365.1

14. Acetylornithine transaminase, EC 2.6.1.11
   N2-Acetyl-L-ornithine + 2-Oxoglutarate <-> N-Acetyl-L-glutamate 5-semialdehyde + L-Glutamate  (cytosol)
   Genes: WP_073435936.1

15. N-acetylornithine deacetylase
   N-Acetyl-L-glutamate 5-semialdehyde + H2O -> Acetate + L-Glutamate 5-semialdehyde  (cytosol)
   Genes: WP_073433930.1

16. L-glutamate 5-semialdehyde dehydratase (spontaneous)
   L-Glutamate 5-semialdehyde -> 1-Pyrroline-5-carboxylate + H+ + H2O  (cytosol)
   Genes: none (spontaneous)

17. 1-pyrroline-5-carboxylate dehydrogenase, EC 1.5.1.12
   1-Pyrroline-5-carboxylate + 2 H2O + NAD+ -> L-Glutamate + H+ + NADH  (cytosol)
   Genes: WP_073436790.1

18. Glutamate 5-kinase, EC 2.7.2.11
   ATP + L-Glutamate -> ADP + L-Glutamate 5-phosphate  (cytosol)
   Genes: WP_073436527.1

19. Glutamate-5-semialdehyde dehydrogenase, EC 1.2.1.41
   L-Glutamate 5-phosphate + H+ + NADPH -> L-Glutamate 5-semialdehyde + NADP+ + Phosphate  (cytosol)
   Genes: WP_073435702.1

20. Pyrroline-5-carboxylate reductase, EC 1.5.1.2
   1-Pyrroline-5-carboxylate + 2 H+ + NADPH -> NADP+ + L-Proline  (cytosol)
   Genes: WP_073435124.1 or WP_073435549.1

21. Proline dehydrogenase, EC 1.5.99.8
   FAD + L-Proline -> 1-Pyrroline-5-carboxylate + FADH2 + H+  (cytosol)
   Genes: WP_073436790.1

22. Pyrroline-5-carboxylate reductase(nadh), EC 1.5.99.8
   1-Pyrroline-5-carboxylate + 2 H+ + NADH -> NAD+ + L-Proline  (cytosol)
   Genes: WP_073435549.1

23. Gamma-hydroxybutyrate dehydrogenase (NADH), EC 1.1.1.61
   H+ + NADH + Succinic semialdehyde <-> Gamma-hydroxybutyrate + NAD+  (cytosol)
   Genes: WP_073434099.1

24. Succinate-semialdehyde dehydrogenase (NAD), EC 1.2.1.24
   H2O + NAD+ + Succinic semialdehyde -> 2 H+ + NADH + Succinate  (cytosol)
   Genes: WP_073433190.1 or WP_073434098.1 or WP_073436064.1 or WP_073436437.1

25. Succinate-semialdehyde dehydrogenase (NADP), EC 1.2.1.79
   H2O + NADP+ + Succinic semialdehyde -> 2 H+ + NADPH + Succinate  (cytosol)
   Genes: WP_073433190.1 or WP_073434098.1 or WP_073435505.1 or WP_073436064.1

26. Arginine succinyltransferase, EC 2.3.1.109
   L-Arginine + Succinyl-CoA -> CoA + H+ + N2-Succinyl-L-arginine  (cytosol)
   Genes: WP_073435934.1 or WP_073435935.1

27. Succinylarginine dihydrolase, EC 3.5.3.23
   2 H+ + 2 H2O + N2-Succinyl-L-arginine -> CO2 + 2 Ammonium + N2-Succinyl-L-ornithine  (cytosol)
   Genes: WP_073435936.1 or WP_084541958.1

28. Succinylornithine transaminase, EC 2.6.1.81
   2-Oxoglutarate + N2-Succinyl-L-ornithine -> L-Glutamate + N2-Succinyl-L-glutamate 5-semialdehyde  (cytosol)
   Genes: WP_073435936.1

29. Succinylglutamic semialdehyde dehydrogenase, EC 1.2.1.71
   H2O + NAD+ + N2-Succinyl-L-glutamate 5-semialdehyde -> 2 H+ + NADH + N2-Succinyl-L-glutamate  (cytosol)
   Genes: WP_073435933.1

30. Succinylglutamate desuccinylase, EC 3.5.1.96
   H2O + N2-Succinyl-L-glutamate -> L-Glutamate + Succinate  (cytosol)
   Genes: WP_073435494.1

31. Ornithine cyclodeaminase, EC 4.3.1.12
   Ornithine -> Ammonium + L-Proline  (cytosol)
   Genes: WP_073436830.1 or WP_073436973.1

32. Aminopeptidase (pro-gly)
   H2O + L-Prolinylglycine -> Glycine + L-Proline  (cytosol)
   Genes: WP_073434013.1 or WP_073434433.1 or WP_073436001.1

33. Arginine decarboxylase, EC 4.1.1.19
   L-Arginine + H+ -> Agmatine + CO2  (periplasm)
   Genes: WP_073434408.1

34. Carbamoyl-phosphate synthase (glutamine-hydrolysing), EC 6.3.5.5
   2 ATP + L-Glutamine + H2O + Bicarbonate -> 2 ADP + Carbamoyl phosphate + L-Glutamate + 2 H+ + Phosphate  (cytosol)
   Genes: WP_073436601.1 or WP_073436716.1 or WP_073437208.1 or (WP_073436601.1 and WP_073436716.1)

35. Putrescine Transaminase, EC 2.6.1.82
   2-Oxoglutarate + Putrescine -> 4-Aminobutanal + L-Glutamate  (cytosol)

36. Aminobutyraldehyde dehydrogenase, EC 1.2.1.3
   4-Aminobutanal + H2O + NAD+ -> 4-Aminobutanoate + 2 H+ + NADH  (cytosol)
   Genes: WP_084541950.1